XMP biosynthesis via de novo pathway in Gordonia alkanivorans CGMCC 6845

Class: Purine metabolism. Proteins placed by automatic annotation (unreviewed entries).

Sub-pathway: XMP from IMP
Step 1 of 1: IMP dehydrogenase (EC 1.1.1.205). Genes: guaB (V525_01175, W9DGQ8)
  IMP + NAD(+) + H2O = XMP + NADH + H(+) [RHEA:11708]
